One subsystem of 16bestgem Dictyota dichotoma MALE, a genome-scale metabolic model of Dictyota dichotoma: 3 reactions and 8 genes.

1. 2-Methyl-4-amino-5-hydroxymethylpyrimidine-diphosphate:4-methyl-5-
   4-methyl-5-(2-phosphooxyethyl)thiazole + 4-amino-2-methyl-5-(diphosphooxymethyl)pyrimidine + H+ -> thiamine phosphate + diphosphate  (cytosol)
   Genes: (D_dichotoma_M_contig412_13452_1) or (D_dichotoma_M_contig570_16477_1)

2. acid phosphatase
   thiamine phosphate + H2O -> thiamine + phosphate  (cytosol)
   Genes: D_dichotoma_M_contig463_14564_1

3. ATP:thiamin pyrophosphotransferase
   thiamine + ATP -> H+ + thiamine diphosphate + AMP  (cytosol)
   Genes: (D_dichotoma_M_contig469_14651_1 and D_dichotoma_M_contig469_14652_1 and D_dichotoma_M_contig511_15520_1) or (D_dichotoma_M_contig99_20523_1) or (D_dichotoma_M_contig1025_305_1)

Subsystem: thiamine diphosphate biosynthesis IV (eukaryotes)